One subsystem of AGORA2 Raoultella ornithinolytica 10 5246, a genome-scale metabolic model of Raoultella ornithinolytica 10 5246, version 2.01: 6 reactions and 4 genes.

reaction | equation | compartment | EC | gene rule | PMID
L-ascorbate 6-phosphate lactonase | L-ascorbate-6-phosphate + Water → 3-keto-L-gulonate-6-phosphate + proton | cytosol | 3.1.1.- | HMPREF9690_RS24340 | -
galactarate dehydratase | D-Galactarate → 5-Dehydro-4-deoxy-D-glucarate + Water | cytosol | 4.2.1.42 | HMPREF9690_RS05035 | -
5-dehydro-4-deoxyglucarate aldolase | 5-Dehydro-4-deoxy-D-glucarate → 2-Hydroxy-3-oxopropanoate + Pyruvate | cytosol | 4.1.2.20 | HMPREF9690_RS05040 | -
2-dehydro-3-deoxyglucarate aldolase (EC 4.1.2.20) | 2-Hydroxy-3-oxopropanoate + Pyruvate ⇌ 2-Dehydro-3-deoxy-D-glucarate | cytosol | 4.1.2.20 | HMPREF9690_RS05040 | -
glucarate dehydratase | D-glucarate(2-) → 5-Dehydro-4-deoxy-D-glucarate + Water | cytosol | 4.2.1.40 | HMPREF9690_RS06925 | -
D-glucarate hydro-lyase | D-glucarate(2-) → 2-Dehydro-3-deoxy-D-glucarate + Water | cytosol | 4.2.1.40 | HMPREF9690_RS06925 | -

Subsystem: Ascorbate and aldarate metabolism